Organism: Marinobacter orientalis. Proteins placed by automatic annotation (unreviewed entries).

Member: glycerol-3-phosphate dehydrogenase [NAD(P)(+)] (EC 1.1.1.94); glycerol-3-phosphate dehydrogenase (NAD(+)) (EC 1.1.1.8). Genes: gpsA (HIU99_08655, A0A7Y0WS93)
  sn-glycerol 3-phosphate + NAD(+) = dihydroxyacetone phosphate + NADH + H(+) [RHEA:11092]
  sn-glycerol 3-phosphate + NADP(+) = dihydroxyacetone phosphate + NADPH + H(+) [RHEA:11096]

Pathway: glycerophospholipid metabolism (membrane lipid metabolism) in Marinobacter orientalis.
